EMBL GEMs Streptobacillus hongkongensis DSM 26322: Methylglyoxal Metabolism
Organism: Streptobacillus hongkongensis DSM 26322
3 reactions and 1 gene.
The model file names no subsystems; reactions are grouped by the subsystem or pathway that their identifiers have in BiGG, VMH, KEGG or MetaCyc, so a group may be only a fragment of its pathway.

reaction | equation | compartment | EC | gene rule | PMID
GLYOX: Hydroxyacylglutathione hydrolase | H2O + (R)-S-Lactoylglutathione -> Reduced glutathione + H+ + D-Lactate | cytosol | 3.1.2.6 | WP_066895904.1 | -
MGSA: Methylglyoxal synthase | Dihydroxyacetone phosphate -> Methylglyoxal + Phosphate | cytosol | 4.2.3.3 | none (spontaneous) | -
LALDO3: L-Lactaldehyde:NADP+ 1-oxidoreductase | H+ + Methylglyoxal + Nicotinamide adenine dinucleotide phosphate - reduced -> L-Lactaldehyde + Nicotinamide adenine dinucleotide phosphate | cytosol | 1.2.1.49 | - | -